Pathway: Glycerophospholipid metabolism - Kurthia sp. 11kri321
KEGG pathway kur00564
Organism: Kurthia sp. 11kri321 (Prokaryotes > Bacteria > Bacilli > Kurthia)
Genes are placed on KEGG's reference pathway by orthology. The organism may not use every step.
Class: Metabolism > Lipid metabolism

Phosphatidylethanolamine (PE) biosynthesis, PA => PS => PE (module M00093, complete in this genome)
Step 1: Phosphatidate => CDP-diacylglycerol. CTP + Phosphatidate <=> Diphosphate + CDP-diacylglycerol (R01799, EC 2.7.7.41). Catalysed by phosphatidate cytidylyltransferase: ASO14_2114.
Step 2: CDP-diacylglycerol => Phosphatidylserine. CDP-diacylglycerol + L-Serine <=> CMP + Phosphatidylserine (R01800, EC 2.7.8.8). Catalysed by CDP-diacylglycerol---serine O-phosphatidyltransferase: pssA (ASO14_1086).
Step 3: Phosphatidylserine => Phosphatidylethanolamine. Phosphatidylserine <=> Phosphatidylethanolamine + CO2 (R02055, EC 4.1.1.65). Catalysed by phosphatidylserine decarboxylase: psd (ASO14_1087).

Further reactions
* 1,2-Diacyl-sn-glycerol => Phosphatidate. ATP + 1,2-Diacyl-sn-glycerol <=> ADP + Phosphatidate (R02240, EC 2.7.1.107). Catalysed by diacylglycerol kinase (ATP): dagK (ASO14_419).
* sn-Glycero-3-phosphocholine => sn-Glycerol 3-phosphate + Choline. sn-Glycero-3-phosphocholine + H2O <=> Choline + sn-Glycerol 3-phosphate (R01030, EC 3.1.4.46). Catalysed by glycerophosphoryl diester phosphodiesterase: ASO14_2250, ASO14_2646, ASO14_1281, ASO14_507.
* sn-Glycerol 3-phosphate <=> Glycerone phosphate. sn-Glycerol 3-phosphate + NAD+ <=> Glycerone phosphate + NADH + H+ (R00842, EC 1.1.1.94). Catalysed by glycerol-3-phosphate dehydrogenase (NAD(P)+): ASO14_1989.
* 1-Acyl-sn-glycerol 3-phosphate => Phosphatidate. Phosphatidate + CoA <=> 1-Acyl-sn-glycerol 3-phosphate + Acyl-CoA (R02241, EC 2.3.1.51). Catalysed by 1-acyl-sn-glycerol-3-phosphate acyltransferase: ASO14_219, ASO14_1992.
* sn-Glycerol 1-phosphate => Heptaprenylglyceryl phosphate. sn-Glycerol 1-phosphate + all-trans-Heptaprenyl diphosphate <=> Heptaprenylglyceryl phosphate + Diphosphate (R12699, EC 2.5.1.-). Catalysed by heptaprenylglyceryl phosphate synthase: ASO14_403.
* Heptaprenylglycerol => Diacetylheptaprenylglycerol. Heptaprenylglycerol + 2 Acetyl-CoA <=> Diacetylheptaprenylglycerol + 2 CoA (R12701, EC 2.3.1.-). Catalysed by heptaprenylglycerol acetyltransferase: ASO14_585.
* sn-Glycerol 3-phosphate <=> Glycerone phosphate. sn-Glycerol 3-phosphate + NADP+ <=> Glycerone phosphate + NADPH + H+ (R00844, EC 1.1.1.94). Catalysed by glycerol-3-phosphate dehydrogenase (NAD(P)+): ASO14_1989.
* sn-Glycerol 3-phosphate <=> Glycerone phosphate. sn-Glycerol 3-phosphate + FAD <=> Glycerone phosphate + FADH2 (R00848, EC 1.1.5.3). Catalysed by glycerol-3-phosphate dehydrogenase: ASO14_2063, ASO14_1732.
* sn-Glycerol 3-phosphate => CDP-glycerol. CTP + sn-Glycerol 3-phosphate <=> Diphosphate + CDP-glycerol (R00856, EC 2.7.7.39). Catalysed by glycerol-3-phosphate cytidylyltransferase: tagD (ASO14_2496).
* sn-Glycerol 3-phosphate => 1-Acyl-sn-glycerol 3-phosphate. Acyl phosphate + sn-Glycerol 3-phosphate <=> 1-Acyl-sn-glycerol 3-phosphate + Orthophosphate (R12241, EC 2.3.1.275). Catalysed by acyl phosphate:glycerol-3-phosphate acyltransferase: plsY (ASO14_1554).
* sn-Glycero-3-phosphoethanolamine => Ethanolamine + sn-Glycerol 3-phosphate. sn-Glycero-3-phosphoethanolamine + H2O <=> Ethanolamine + sn-Glycerol 3-phosphate (R01470, EC 3.1.4.46). Catalysed by glycerophosphoryl diester phosphodiesterase: ASO14_2250, ASO14_2646, ASO14_1281, ASO14_507.
* CDP-diacylglycerol => Phosphatidylglycerophosphate. CDP-diacylglycerol + sn-Glycerol 3-phosphate <=> CMP + Phosphatidylglycerophosphate (R01801, EC 2.7.8.5). Catalysed by CDP-diacylglycerol---glycerol-3-phosphate 3-phosphatidyltransferase: pgsA (ASO14_2083).
* Phosphatidylglycerol => Cardiolipin. 2 Phosphatidylglycerol <=> Cardiolipin + Glycerol (R07390, EC 2.7.8.-). Catalysed by cardiolipin synthase A/B: cls (ASO14_287).

Other genes on the map
* ASO14_799: alpha/beta hydrolase family protein [K01048; EC 3.1.1.5]

Modules complete in this genome
* Phosphatidylethanolamine (PE) biosynthesis, PA => PS => PE (M00093)
